MapMan bin: Cell cycle organisation > mitosis and meiosis > chromosome segregation > centromere assembly and maintenance > chromosome passenger complex (CPC) > kinase component beta-AURORA
Species: Musa acuminata
Database: MapMan bin assignment (PLAZA 5.0)
Identifier: 13.3.2.2.1.1
Parent bin: Cell cycle organisation > mitosis and meiosis > chromosome segregation > centromere assembly and maintenance > chromosome passenger complex (CPC)

Genes assigned to this bin (1):
- Ma04_g39000
